KBase model GCF_001010285.1: Transport, extracellular
Organism: Photorhabdus thracensis
3 reactions and 2 genes.
The model file names no subsystems; reactions are grouped by the subsystem or pathway that their identifiers have in BiGG, VMH, KEGG or MetaCyc, so a group may be only a fragment of its pathway.

reaction | equation | compartment | EC | gene rule | PMID
rxn05221_c0: Na+/Proline-L symporter | L-Proline [extracellular space] + Na+ [extracellular space] <-> L-Proline [cytosol] + Na+ [cytosol] | several | - | VY86_RS21160 | -
rxn09674_c0: L-lysine reversible transport via proton symport | L-Lysine [extracellular space] + H+ [extracellular space] <-> L-Lysine [cytosol] + H+ [cytosol] | several | - | VY86_RS17005 | -
rxn05514_c0: calcium transport in/out via proton antiporter | Ca2+ [extracellular space] + H+ [cytosol] -> Ca2+ [cytosol] + H+ [extracellular space] | several | 2.A.19.-.- | - | -